L-phenylalanine biosynthesis in Roseburia porci

Class: Amino-acid biosynthesis. Proteins placed by automatic annotation (unreviewed entries).

Sub-pathway: phenylpyruvate from prephenate
Step 1 of 1: prephenate dehydratase (EC 4.2.1.51); chorismate mutase (EC 5.4.99.5). Genes: pheA (FYJ75_13110, A0A6L5YUR7)
  prephenate + H(+) = 3-phenylpyruvate + CO2 + H2O [RHEA:21648]
  chorismate = prephenate [RHEA:13897]
